Pathway: Oxidative phosphorylation - Sphingomonas daechungensis
KEGG pathway sdh00190
Organism: Sphingomonas daechungensis (Prokaryotes > Bacteria > Alphaproteobacteria > Sphingomonas)
Derived from the reference map by orthology, which does not show that the pathway is active here.
Only part of this genome's gene assignments is listed here.
Class: Metabolism > Energy metabolism

## Reactions
Succinate + Quinone => Fumarate + Hydroquinone. Quinone + Succinate <=> Hydroquinone + Fumarate (R02164, EC 1.3.5.1). Catalysed by succinate dehydrogenase flavoprotein subunit: H9L15_04015; succinate dehydrogenase iron-sulfur subunit: H9L15_02790; succinate dehydrogenase cytochrome b subunit: sdhC (H9L15_04025); succinate dehydrogenase membrane anchor subunit: sdhD (H9L15_04020).
Ubiquinone + NADH + H+ => Ubiquinol + NAD+. Ubiquinone + NADH + H+ + 4 H+ <=> Ubiquinol + NAD+ + 4 H+ (R11945, EC 7.1.1.2). Catalysed by NADH-quinone oxidoreductase subunit A: ndhC (H9L15_09260); NADH-quinone oxidoreductase subunit B: H9L15_09265; NADH-quinone oxidoreductase subunit C: H9L15_09270; NADH-quinone oxidoreductase subunit D: H9L15_09275; NADH-quinone oxidoreductase subunit E: H9L15_09280; NADH-quinone oxidoreductase subunit H: nuoH (H9L15_09305); NADH-quinone oxidoreductase subunit I: nuoI (H9L15_09310); NADH-quinone oxidoreductase subunit J: H9L15_09315; NADH-quinone oxidoreductase subunit K: nuoK (H9L15_09320); NADH-quinone oxidoreductase subunit M: H9L15_09330.

## Other genes on the map
petA (H9L15_00105): ubiquinol-cytochrome c reductase iron-sulfur subunit [K00411; EC 7.1.1.8]
H9L15_13050: F0F1 ATP synthase subunit B [K02109]
H9L15_00625: F0F1 ATP synthase subunit alpha [K02111; EC 7.1.2.2, 7.2.2.1]
H9L15_05290: protoheme IX farnesyltransferase [K02257; EC 2.5.1.141]
ctaD (H9L15_04625): cytochrome c oxidase subunit I [K02274, K15408; EC 7.1.1.9, 7.1.1.9]
ctaD (H9L15_05270): cytochrome c oxidase subunit I [K02274; EC 7.1.1.9]
coxB (H9L15_04620): cytochrome c oxidase subunit II [K02275; EC 7.1.1.9]
coxB (H9L15_05265): cytochrome c oxidase subunit II [K02275; EC 7.1.1.9]
H9L15_04630: cytochrome c oxidase subunit 3 [K02276; EC 7.1.1.9]
cyoD (H9L15_02235): cytochrome o ubiquinol oxidase subunit IV [K02300]
H9L15_04930: NAD(P)/FAD-dependent oxidoreductase [K03885; EC 1.6.5.9]
H9L15_03995: cytochrome c family protein [K08738]

## Modules complete in this genome
Succinate dehydrogenase, prokaryotes (M00149)
Cytochrome bc1 complex respiratory unit (M00151)
Cytochrome c oxidase, prokaryotes (M00155)
